Purine nucleoside salvage in Gonapodya prolifera JEL478

Class: Purine metabolism. Proteins placed by automatic annotation (unreviewed entries).

Other members. Genes: M427DRAFT_33477 (A0A139ABD0), M427DRAFT_123997 (A0A139ADC4)
